Organism: Peronospora effusa. Proteins placed by automatic annotation (unreviewed entries).

Other members. Genes: DD238_005886 (A0A3M6VB39), DD238_003218 (A0A3M6VK80)

Pathway: phosphatidylethanolamine biosynthesis (phospholipid metabolism) in Peronospora effusa.
